N-acetylneuraminate metabolism in Streptomyces paradoxus

Class: Amino-sugar metabolism. Proteins placed by automatic annotation (unreviewed entries).

Member: N-acylneuraminate cytidylyltransferase (EC 2.7.7.43). Genes: HNR57_002403 (A0A7W9TAL6)
  an N-acylneuraminate + CTP = a CMP-N-acyl-beta-neuraminate + diphosphate [RHEA:11344]
